A KEGG organism pathway
Organism: Cellulosilyticum sp. WCF-2 (Prokaryotes > Bacteria > Clostridia > Cellulosilyticum)
Genes are placed on KEGG's reference pathway by orthology. The organism may not use every step.

Reaction sequence 1
Step 1: L-Glutamate => N-Acetyl-L-glutamate. Acetyl-CoA + L-Glutamate <=> CoA + N-Acetyl-L-glutamate (R00259, EC 2.3.1.1). Catalysed by glutamate N-acetyltransferase / amino-acid N-acetyltransferase: argJ (EKH84_09540).
Step 2: N-Acetyl-L-glutamate => N-Acetyl-L-glutamate 5-phosphate. ATP + N-Acetyl-L-glutamate <=> ADP + N-Acetyl-L-glutamate 5-phosphate (R02649, EC 2.7.2.8). Catalysed by acetylglutamate kinase: argB (EKH84_09545).
Step 3: N-Acetyl-L-glutamate 5-phosphate => N-Acetyl-L-glutamate 5-semialdehyde. N-Acetyl-L-glutamate 5-semialdehyde + Orthophosphate + NADP+ <=> N-Acetyl-L-glutamate 5-phosphate + NADPH + H+ (R03443, EC 1.2.1.38). Catalysed by N-acetyl-gamma-glutamyl-phosphate reductase: argC (EKH84_00640).
Step 4: N-Acetyl-L-glutamate 5-semialdehyde => N-Acetylornithine. N-Acetylornithine + 2-Oxoglutarate <=> N-Acetyl-L-glutamate 5-semialdehyde + L-Glutamate (R02283, EC 2.6.1.11). Catalysed by acetylornithine/N-succinyldiaminopimelate aminotransferase: EKH84_09550.
Step 5: N-Acetylornithine <=> L-Ornithine. N-Acetylornithine + L-Glutamate <=> L-Ornithine + N-Acetyl-L-glutamate (R02282, EC 2.3.1.35). Catalysed by glutamate N-acetyltransferase / amino-acid N-acetyltransferase: argJ.

Reaction sequence 2
Step 1: Carbamoyl phosphate + L-Ornithine => L-Citrulline. Carbamoyl phosphate + L-Ornithine <=> Orthophosphate + L-Citrulline (R01398, EC 2.1.3.3). Catalysed by ornithine carbamoyltransferase: argF (EKH84_12575).
Step 2: L-Citrulline + L-Aspartate => N-(L-Arginino)succinate. ATP + L-Citrulline + L-Aspartate <=> AMP + Diphosphate + N-(L-Arginino)succinate (R01954, EC 6.3.4.5). Catalysed by argininosuccinate synthase: EKH84_14970.
Step 3: N-(L-Arginino)succinate => L-Arginine + Fumarate. N-(L-Arginino)succinate <=> Fumarate + L-Arginine (R01086, EC 4.3.2.1). Catalysed by argininosuccinate lyase: argH (EKH84_14975).

Reaction sequence 3 (genes listed for only part of it)
Step 1: Ammonia => L-Glutamine. ATP + L-Glutamate + Ammonia <=> ADP + Orthophosphate + L-Glutamine (R00253, EC 6.3.1.2). Catalysed by glutamine synthetase: EKH84_13145, EKH84_02705, glnA (EKH84_02740).
Step 2: L-Glutamine => Carbamoyl phosphate. 2 ATP + L-Glutamine + HCO3- + H2O <=> 2 ADP + Orthophosphate + L-Glutamate + Carbamoyl phosphate (R00575, EC 6.3.5.5). Catalysed by carbamoyl-phosphate synthase large subunit: carB (EKH84_11535), carB (EKH84_04705); carbamoyl-phosphate synthase small subunit: carA (EKH84_11530).
Step 3: Carbamoyl phosphate => L-Citrulline. Reaction R01398 (argF), as in step 1 of reaction sequence 2.
Step 4: L-Citrulline => N-(L-Arginino)succinate. Reaction R01954 (EKH84_14970), as in step 2 of reaction sequence 2.
Step 5: N-(L-Arginino)succinate => L-Arginine. Reaction R01086 (argH), as in step 3 of reaction sequence 2.
Step 6: L-Arginine => CO2 + Ammonia. Reaction R13308. No gene is listed for this step.

Further reactions
- L-Glutamate <=> Ammonia. L-Glutamate + NADP+ + H2O <=> 2-Oxoglutarate + Ammonia + NADPH + H+ (R00248, EC 1.4.1.4). Catalysed by glutamate dehydrogenase (NADP+): EKH84_13090.
- L-Glutamine => Ammonia. L-Glutamine + H2O <=> L-Glutamate + Ammonia (R00256, EC 6.3.5.5). Catalysed by carbamoyl-phosphate synthase large subunit: carB; carbamoyl-phosphate synthase small subunit: carA.
- Urea <=> Urea-1-carboxylate. ATP + Urea + HCO3- <=> ADP + Orthophosphate + Urea-1-carboxylate (R00774, EC 6.3.4.6). Catalysed by urea/guanidine carboxylase: uca (EKH84_05370), EKH84_04090.
- Urea-1-carboxylate => CO2. Urea-1-carboxylate + H2O <=> 2 CO2 + 2 Ammonia (R00005, EC 3.5.1.54). Catalysed by allophanate hydrolase: EKH84_05375.
- 2-Oxoglutarate => L-Glutamate. L-Aspartate + 2-Oxoglutarate <=> Oxaloacetate + L-Glutamate (R00355, EC 2.6.1.1). Catalysed by aspartate aminotransferase: EKH84_20675.

Name of this pathway: Arginine biosynthesis - Cellulosilyticum sp. WCF-2
KEGG pathway cew00220
Class: Metabolism > Amino acid metabolism

Modules complete in this genome
- Ornithine biosynthesis, glutamate => ornithine (M00028)
- Arginine biosynthesis, ornithine => arginine (M00844)
